Pathway: DNA replication - Pyrococcus sp. ST04
KEGG pathway pys03030
Organism: Pyrococcus sp. ST04 (Prokaryotes > Archaea > Methanobacteriota > Pyrococcus)
Projected from a reference pathway through KEGG orthologs, so not all of it need apply to this organism.
Class: Genetic Information Processing > Replication and repair

Genes:
  Py04_1590: DNA primase [K02316; EC 2.7.7.101]
  Py04_1540: Ribonuclease HII [K03470; EC 3.1.26.4]
  Py04_0368: DNA-dependent DNA polymerase family B protein [K02319; EC 2.7.7.7]
  Py04_0237: DNA polymerase II small subunit [K02323; EC 2.7.7.7]
  Py04_0238: DNA polymerase II large subunit [K02322; EC 2.7.7.7]
  Py04_0664: putative MCM family protein [K10726; EC 5.6.2.3]
  Py04_0263: DNA primase small subunit [K02683; EC 2.7.7.102]
  Py04_0264: DNA primase large subunit [K18882]
  Py04_1094: DNA polymerase sliding clamp [K04802]
  Py04_0247: replication factor C small subunit [K04801]
  Py04_0246: replication factor C large subunit [K04800]
  Py04_1337: flap endonuclease-1 [K04799; EC 3.1.-.-]
  Py04_1516: ATP-dependent DNA ligase [K10747; EC 6.5.1.1, 6.5.1.6, 6.5.1.7]
